Organism: Cohaesibacter marisflavi. Proteins placed by automatic annotation (unreviewed entries).

Sub-pathway: 2-amino-4-hydroxy-6-hydroxymethyl-7,8-dihydropteridine diphosphate from 7,8-dihydroneopterin triphosphate
Step 3 of 4: dihydroneopterin aldolase (EC 4.1.2.25). Genes: SAMN04488056_104380 (A0A1I5G6K5)
  7,8-dihydroneopterin = 6-hydroxymethyl-7,8-dihydropterin + glycolaldehyde [RHEA:10540]

Sub-pathway: 7,8-dihydrofolate from 2-amino-4-hydroxy-6-hydroxymethyl-7,8-dihydropteridine diphosphate and 4-aminobenzoate
Step 1 of 2: dihydropteroate synthase (EC 2.5.1.15). Genes: SAMN04488056_104379 (A0A1I5G6G7)
  (7,8-dihydropterin-6-yl)methyl diphosphate + 4-aminobenzoate = 7,8-dihydropteroate + diphosphate [RHEA:19949]
Step 2 of 2: tetrahydrofolate synthase (EC 6.3.2.17); dihydrofolate synthase (EC 6.3.2.12). Genes: SAMN04488056_102354 (A0A1I5CU30)
  (6S)-5,6,7,8-tetrahydrofolyl-(gamma-L-Glu)(n) + L-glutamate + ATP = (6S)-5,6,7,8-tetrahydrofolyl-(gamma-L-Glu)(n+1) + ADP + phosphate + H(+) [RHEA:10580]
  7,8-dihydropteroate + L-glutamate + ATP = 7,8-dihydrofolate + ADP + phosphate + H(+) [RHEA:23584]
  10-formyltetrahydrofolyl-(gamma-L-Glu)(n) + L-glutamate + ATP = 10-formyltetrahydrofolyl-(gamma-L-Glu)(n+1) + ADP + phosphate + H(+) [RHEA:51904]
  (6R)-5,10-methylenetetrahydrofolyl-(gamma-L-Glu)(n) + L-glutamate + ATP = (6R)-5,10-methylenetetrahydrofolyl-(gamma-L-Glu)(n+1) + ADP + phosphate + H(+) [RHEA:51912]

Sub-pathway: 5,6,7,8-tetrahydrofolate from 7,8-dihydrofolate
Step 1 of 1: dihydrofolate reductase (EC 1.5.1.3). Genes: SAMN04488056_11073 (A0A1I5IYF5)
  (6S)-5,6,7,8-tetrahydrofolate + NADP(+) = 7,8-dihydrofolate + NADPH + H(+) [RHEA:15009]

Not placed at a step:
Other members. Genes: SAMN04488056_104381 (A0A1I5G857)

Pathway: tetrahydrofolate biosynthesis (cofactor biosynthesis) in Cohaesibacter marisflavi.
